A KEGG organism pathway
Organism: Candidatus Sodalis pierantonii (Prokaryotes > Bacteria > Enterobacteria > Sodalis)
Genes are placed on KEGG's reference pathway by orthology. The organism may not use every step.

[Interactions and regulation (reference wiring, genes placed by orthology)]
- Sulfate/Thiosulfate is linked to the complex of cysA + cysW + cysU (relation type not given).
- Orthophosphate is linked to SOPEG_3025 [pstB] (relation type not given).
- L-Lysine/L-Arginine/L-Ornithine is linked to hisP (relation type not given).
- L-Histidine is linked to hisP (relation type not given).
- Lipopolysaccharide is linked to the complex of SOPEG_1955 [wzt] + SOPEG_1954 [wzm] (relation type not given).
- 4-Amino-5-hydroxymethyl-2-methylpyrimidine/N-Formyl-4-amino-5-aminomethyl-2-methylpyrimidine is linked to the complex of SOPEG_1556 [thiZ] + SOPEG_1557 [thiX] + SOPEG_1558 [thiY] (relation type not given).
- L-Arginine is linked to the complex of artP + artI (relation type not given).
- L-Glutamate/L-Aspartate is linked to the complex of gltL + gltJ + gltK + gltI (relation type not given).
- Octopine/Nopaline is linked to the complex of SOPEG_3916 [occQ] + SOPEG_3429 [occT]/SOPEG_3918 [occT] (relation type not given).
- Molybdate is linked to modF (relation type not given).
- L-Cystine is linked to SOPEG_1055 [tcyA] (relation type not given).
- L-Amino acid is linked to the complex of yhdZ + yhdX + SOPEG_3529 [aapJ] (relation type not given).
- Lipoprotein is linked to the complex of lolD + lolC/lolE (relation type not given).
- Putrescine is linked to the complex of potI + potG + potF + potH (relation type not given).
- Lipopolysaccharide is linked to the complex of lptB + lptF (relation type not given).
- Heme is linked to the complex of ccmA + ccmC (relation type not given).
- Betaine/Choline/L-Proline is linked to the complex of proW + proX1 (relation type not given).
- L-Valine/L-Leucine/L-Isoleucine is linked to livH (relation type not given).
- D-Methionine is linked to the complex of metN + metI + metQ (relation type not given).
- Dipeptide/Heme/5-Aminolevulinate is linked to dppD (relation type not given).
- Glutathione is linked to gsiC (relation type not given).
- Phospholipid is linked to the complex of mlaF + mlaE + mlaC + mlaD + mlaB (relation type not given).
- Fe(III)hydroxamate is linked to fhuC (relation type not given).
- Adenosine/Inosine/Uridine is linked to the complex of med + yufQ + yufP (relation type not given).
- Zinc cation is linked to the complex of znuC + znuB + znuA (relation type not given).
- Fe2+/Manganese is linked to the complex of sitD + SOPEG_2333 [sitC] (relation type not given).
- L-Arabinose is linked to araF (relation type not given).
- D-Galactofuranose is linked to ytfT (relation type not given).
- sn-Glycerol 3-phosphate is linked to the complex of SOPEG_1489 [ugpC] + SOPEG_1487 [ugpE] + SOPEG_1490 [ugpB] (relation type not given).

[Genes]
- sbp (SOPEG_0910): Sulfate-binding protein Sbp [K23163]
- cysU (SOPEG_2984): sulfate/thiosulfate transporter subunit [K02046]
- cysW (SOPEG_2983): sulfate/thiosulfate transporter permease subunit [K02047]
- cysA (SOPEG_2982): Sulfate and thiosulfate import ATP-binding protein CysA [K02045; EC 7.3.2.3]
- SOPEG_1558: Hydroxymethylpyrimidine ABC transporter substrate-binding component [K15598]
- SOPEG_1557: Hydroxymethylpyrimidine ABC transporter transmembrane component [K15599]
- SOPEG_1556: Hydroxymethylpyrimidine ABC transporter ATPase component [K15600]
- modF (SOPEG_0487): putative molybdenum transport ATP-binding protein ModF [K05776]
- potF (SOPEG_0570): putrescine transporter subunit: periplasmic-binding component of ABC superfamily [K11073]
- potI (SOPEG_0573): putrescine transporter subunit: membrane component of ABC superfamily [K11074]
- potH (SOPEG_0572): putrescine transporter subunit: membrane component of ABC superfamily [K11075]
- potG (SOPEG_0571): putrescine transporter ATP-binding subunit [K11076; EC 7.6.2.16]
- proX1 (SOPEG_1980): glycine betaine / proline ABC transporter - periplasmic binding protein [K02002]
- proW (SOPEG_1982): glycine betaine / proline ABC transporter - membrane subunit [K02001]
- mlaC (SOPEG_0166): putative ABC transporter auxiliary component YrbC [K07323]
- mlaD (SOPEG_0165): putative ABC transporter periplasmic component YrbD [K02067]
- mlaE (SOPEG_0164): putative ABC transporter permease component YrbE [K02066]
- mlaB (SOPEG_0167): Uncharacterized protein YrbB [K07122]
- mlaF (SOPEG_0163): putative ABC transporter ATP-binding protein YrbF [K02065]
- med (SOPEG_2937): Basic membrane protein B precursor [K07335]
- yufP (SOPEG_2939): ABC transporter, permease protein [K23535]
- yufQ (SOPEG_2940): ABC transporter, permease protein [K23536]
- araF (SOPEG_2348): L-arabinose-binding periplasmic protein precursor AraF [K10537]
- ytfT (SOPEG_4076): putative ABC transporter permease protein [K23509]
- SOPEG_1490: Glycerol-3-phosphate-binding protein [K05813]
- SOPEG_1487: N-Acetyl-D-glucosamine ABC transport system permease protein 2 [K05815]
- SOPEG_1489: putative sugar ABC transporter ATP-binding protein [K05816; EC 7.6.2.10]
- SOPEG_3025: phosphate transporter ATP-binding protein [K02036; EC 7.3.2.1]
- hisP (SOPEG_2861): Histidine ABC transporter ATP-binding protein HisP [K10017; EC 7.4.2.1]
- artI (SOPEG_2015): Arginine ABC transporter periplasmic arginine-binding protein ArtI [K09997]
- artP (SOPEG_2016): Arginine ABC transporter ATP-binding protein ArtP [K10000; EC 7.4.2.1]
- gltI (SOPEG_1152): Glutamate Aspartate periplasmic binding protein precursor GltI [K10001]
- gltK (SOPEG_1150): Glutamate Aspartate transport system permease protein GltK [K10002]
- gltJ (SOPEG_1151): Glutamate Aspartate transport system permease protein GltJ [K10003]
- gltL (SOPEG_1149): Glutamate Aspartate transport ATP-binding protein GltL [K10004; EC 7.4.2.1]
- SOPEG_3429: Amino acid ABC transporter periplasmic amino acid-binding protein [K10018]
- SOPEG_3918: extracellular solute-binding protein family 3 [K10018]
- SOPEG_3916: polar amino acid ABC transporter, inner membrane subunit [K10020]
- SOPEG_3529: Amino acid ABC transporter periplasmic amino acid-binding protein [K09969]
- yhdX (SOPEG_3535): amino-acid transporter subunit ; membrane component of ABC superfamily protein [K09970]
- yhdZ (SOPEG_3537): ABC-type polar amino acid transport system ATPase component [K09972; EC 7.4.2.1]
- SOPEG_1055: Cystine-binding periplasmic protein precursor [K02424]
- livH (SOPEG_0631): High-affinity branched-chain amino acid transport system permease protein LivH [K01997]
- metQ (SOPEG_3369): Methionine ABC transporter substrate-binding protein [K02073]
- metI (SOPEG_3368): Methionine ABC transporter permease protein [K02072]
- metN (SOPEG_3367): Methionine ABC transporter ATP-binding protein [K02071]
- dppD (SOPEG_0449): Dipeptide transport ATP-binding protein DppD [K12371]
- sapB (SOPEG_2555): antimicrobial peptide ABC transporter permease SapB [K19227]
- sapC (SOPEG_2554): antimicrobial peptide ABC transporter permease SapC [K19228]
- sapF (SOPEG_2552): antimicrobial peptide ABC system ATP-binding protein SapF [K19230]
- gsiC (SOPEG_0555): glutathione ABC transporter permease GsiC [K13890]
- yejB (SOPEG_2777): microcin C ABC transporter permease YejB [K13894]
- yejF (SOPEG_2779): microcin C ABC transporter ATP-binding protein YejF [K13896]
- fhuC (SOPEG_0983): Ferric hydroxamate ABC transporter ATP-binding protein FhuC [K10829; EC 7.2.2.16]
- znuA (SOPEG_2618): Zinc ABC transporter periplasmic-binding protein ZnuA [K09815]
- znuB (SOPEG_2616): Zinc ABC transporter inner membrane permease protein ZnuB [K09816]
- znuC (SOPEG_2617): Zinc ABC transporter ATP-binding protein ZnuC [K09817; EC 7.2.2.20]
- SOPEG_2333: chelated iron transport system membrane protein [K11605]
- sitD (SOPEG_1780): Manganese ABC transporter inner membrane permease protein SitD [K11606]
- SOPEG_1954: ABC-2 type transporter [K09690]
- SOPEG_1955: ABC transporter related protein [K09691; EC 7.5.2.14]
- lolC (SOPEG_2304): Lipoprotein releasing system transmembrane protein LolC [K09808]
- lolE (SOPEG_2306): Lipoprotein releasing system transmembrane protein LolE [K09808]
- lolD (SOPEG_2305): Lipoprotein releasing system ATP-binding protein LolD [K09810; EC 7.6.2.-]
- ccmD (SOPEG_2903): Cytochrome c-type biogenesis protein CcmD interacts with CcmCE [K02196]
- ccmC (SOPEG_2904): Cytochrome c-type biogenesis protein CcmC putative heme lyase for CcmE [K02195]
- ccmA (SOPEG_2906): ABC transporter involved in cytochrome c biogenesis ATPase component CcmA [K02193; EC 7.6.2.5]
- lptF (SOPEG_2124): lipopolysaccharide ABC transporter permease LptF [K07091]
- lptB (SOPEG_0114): Lipopolysaccharide ABC transporter ATP-binding protein LptB [K06861; EC 7.5.2.5]
- ftsX (SOPEG_3638): cell division ABC transporter subunit FtsX [K09811]
- ftsE (SOPEG_3639): Cell division transporter ATP-binding protein FtsE [K09812]
- msbA (SOPEG_2666): Lipid A export ATP-binding/permease protein MsbA [K11085; EC 7.5.2.6]
- mdlA (SOPEG_3998): putative multidrug transporter membrane\ATP-binding components [K18889]
- mdlB (SOPEG_3997): putative multidrug transporter membrane\ATP-binding components [K18890]
- cydC (SOPEG_2028): cysteine/glutathione ABC transporter membrane/ATP-binding component [K16012]
- cydD (SOPEG_2029): cysteine/glutathione ABC transporter membrane/ATP-binding component [K16013]

This pathway is ABC transporters - Candidatus Sodalis pierantonii.
KEGG pathway pes02010
Class: Environmental Information Processing > Membrane transport

The ATP-binding cassette (ABC) transporters form one of the largest known protein families, and are widespread in bacteria, archaea, and eukaryotes. They couple ATP hydrolysis to active transport of a wide variety of substrates such as ions, sugars, lipids, sterols, peptides, proteins, and drugs. The structure of a prokaryotic ABC transporter usually consists of three components; typically two integral membrane proteins each having six transmembrane segments, two peripheral proteins that bind and hydrolyze ATP, and a periplasmic (or lipoprotein) substrate-binding protein. Many of the genes for the three components form operons as in fact observed in many bacterial and archaeal genomes. On the other hand, in a typical eukaryotic ABC transporter, the membrane spanning protein and the ATP-binding protein are fused, forming a multi-domain protein with the membrane-spanning domain (MSD) and the nucleotide-binding domain (NBD).
